Valine, leucine and isoleucine biosynthesis - Micrococcus porci
KEGG pathway mpor00290
Organism: Micrococcus porci (Prokaryotes > Bacteria > Actinomycetota > Micrococcus)
Projected from a reference pathway through KEGG orthologs, so not all of it need apply to this organism.
Class: Metabolism > Amino acid metabolism

[Valine/isoleucine biosynthesis, pyruvate => valine / 2-oxobutanoate => isoleucine (module M00019, complete in this genome)]
1. Pyruvate => (S)-2-Acetolactate. (S)-2-Acetolactate + CO2 <=> 2 Pyruvate (R00226, EC 2.2.1.6). Catalysed by acetolactate synthase I/II/III large subunit: KW076_02845, KW076_08820, KW076_10020, KW076_12245; acetolactate synthase I/III small subunit: ilvN (KW076_10015).
2. (S)-2-Acetolactate <=> 3-Hydroxy-3-methyl-2-oxobutanoic acid (R05071, EC 1.1.1.86). Catalysed by ketol-acid reductoisomerase: ilvC (KW076_10010).
3. 3-Hydroxy-3-methyl-2-oxobutanoic acid <=> (R)-2,3-Dihydroxy-3-methylbutanoate. (R)-2,3-Dihydroxy-3-methylbutanoate + NADP+ <=> 3-Hydroxy-3-methyl-2-oxobutanoic acid + NADPH + H+ (R04440, EC 1.1.1.86). Catalysed by ketol-acid reductoisomerase: ilvC.
* Alternative to steps 2-3: (S)-2-Acetolactate => (R)-2,3-Dihydroxy-3-methylbutanoate. (R)-2,3-Dihydroxy-3-methylbutanoate + NADP+ <=> (S)-2-Acetolactate + NADPH + H+ (R04439, EC 1.1.1.86). Catalysed by ketol-acid reductoisomerase: ilvC.
4. (R)-2,3-Dihydroxy-3-methylbutanoate => 3-Methyl-2-oxobutanoic acid. (R)-2,3-Dihydroxy-3-methylbutanoate <=> 3-Methyl-2-oxobutanoic acid + H2O (R04441, EC 4.2.1.9). Catalysed by dihydroxy-acid dehydratase: ilvD (KW076_10025).
5. 3-Methyl-2-oxobutanoic acid => L-Valine. L-Valine + 2-Oxoglutarate <=> 3-Methyl-2-oxobutanoic acid + L-Glutamate (R01214, EC 2.6.1.42). Catalysed by branched-chain amino acid aminotransferase: KW076_09990.
6. New starting compound: 2-Oxobutanoate => (S)-2-Aceto-2-hydroxybutanoate. Pyruvate + 2-Oxobutanoate <=> (S)-2-Aceto-2-hydroxybutanoate + CO2 (R08648, EC 2.2.1.6). Catalysed by acetolactate synthase I/II/III large subunit: KW076_02845, KW076_08820, KW076_10020, KW076_12245; acetolactate synthase I/III small subunit: ilvN.
7. (S)-2-Aceto-2-hydroxybutanoate <=> (R)-3-Hydroxy-3-methyl-2-oxopentanoate (R05069, EC 1.1.1.86). Catalysed by ketol-acid reductoisomerase: ilvC.
8. (R)-3-Hydroxy-3-methyl-2-oxopentanoate <=> (R)-2,3-Dihydroxy-3-methylpentanoate. (R)-2,3-Dihydroxy-3-methylpentanoate + NADP+ <=> (R)-3-Hydroxy-3-methyl-2-oxopentanoate + NADPH + H+ (R05068, EC 1.1.1.86). Catalysed by ketol-acid reductoisomerase: ilvC.
9. (R)-2,3-Dihydroxy-3-methylpentanoate => (S)-3-Methyl-2-oxopentanoic acid. (R)-2,3-Dihydroxy-3-methylpentanoate <=> (S)-3-Methyl-2-oxopentanoic acid + H2O (R05070, EC 4.2.1.9). Catalysed by dihydroxy-acid dehydratase: ilvD.
10. (S)-3-Methyl-2-oxopentanoic acid => L-Isoleucine. L-Isoleucine + 2-Oxoglutarate <=> (S)-3-Methyl-2-oxopentanoic acid + L-Glutamate (R02199, EC 2.6.1.42). Catalysed by branched-chain amino acid aminotransferase: KW076_09990.

[Leucine biosynthesis, 2-oxoisovalerate => 2-oxoisocaproate (module M00432, complete in this genome)]
1. 3-Methyl-2-oxobutanoic acid + Acetyl-CoA => alpha-Isopropylmalate. alpha-Isopropylmalate + CoA <=> Acetyl-CoA + 3-Methyl-2-oxobutanoic acid + H2O (R01213, EC 2.3.3.13). Catalysed by 2-isopropylmalate synthase: leuA (KW076_07905).
2. alpha-Isopropylmalate <=> (2R,3S)-3-Isopropylmalate. alpha-Isopropylmalate <=> 2-Isopropylmaleate + H2O (R03968, EC 4.2.1.33). Catalysed by 3-isopropylmalate/(R)-2-methylmalate dehydratase large subunit: leuC (KW076_09885); 3-isopropylmalate/(R)-2-methylmalate dehydratase small subunit: leuD (KW076_09880). Then: (2R,3S)-3-Isopropylmalate <=> 2-Isopropylmaleate + H2O (R04001, EC 4.2.1.33). Catalysed by 3-isopropylmalate/(R)-2-methylmalate dehydratase large subunit: leuC; 3-isopropylmalate/(R)-2-methylmalate dehydratase small subunit: leuD.
3. (2R,3S)-3-Isopropylmalate => 4-Methyl-2-oxopentanoate. (2R,3S)-3-Isopropylmalate + NAD+ <=> (2S)-2-Isopropyl-3-oxosuccinate + NADH + H+ (R04426, EC 1.1.1.85). Catalysed by 3-isopropylmalate dehydrogenase: KW076_09995. Then: 4-Methyl-2-oxopentanoate + CO2 <=> (2S)-2-Isopropyl-3-oxosuccinate (R01652). Non-enzymatic.

[Isoleucine biosynthesis, pyruvate => 2-oxobutanoate (module M00535, partly present)]
1. Pyruvate => (R)-2-Methylmalate. Reaction R07399. No gene is listed for this step.
2. (R)-2-Methylmalate => 2-Methylmaleate. (R)-2-Methylmalate <=> 2-Methylmaleate + H2O (R03896, EC 4.2.1.35). Catalysed by 3-isopropylmalate/(R)-2-methylmalate dehydratase large subunit: leuC; 3-isopropylmalate/(R)-2-methylmalate dehydratase small subunit: leuD.
3. 2-Methylmaleate => D-erythro-3-Methylmalate. 2-Methylmaleate + H2O <=> D-erythro-3-Methylmalate (R03898, EC 4.2.1.35). Catalysed by 3-isopropylmalate/(R)-2-methylmalate dehydratase large subunit: leuC; 3-isopropylmalate/(R)-2-methylmalate dehydratase small subunit: leuD.
4. D-erythro-3-Methylmalate => 2-Oxobutanoate. 2-Oxobutanoate + CO2 + NADH + H+ <=> D-erythro-3-Methylmalate + NAD+ (R00994, EC 1.1.1.85). Catalysed by 3-isopropylmalate dehydrogenase: KW076_09995.

[Further reactions]
* L-Threonine => 2-Oxobutanoate. L-Threonine <=> 2-Oxobutanoate + Ammonia (R00996, EC 4.3.1.19). Catalysed by threonine dehydratase: ilvA (KW076_11875).
* 3-Methyl-2-oxobutanoic acid <=> L-Valine. L-Valine + Pyruvate <=> 3-Methyl-2-oxobutanoic acid + L-Alanine (R01215, EC 2.6.1.66). Catalysed by alanine-synthesizing transaminase: KW076_05845.
* L-Leucine <=> 4-Methyl-2-oxopentanoate. L-Leucine + 2-Oxoglutarate <=> 4-Methyl-2-oxopentanoate + L-Glutamate (R01090, EC 2.6.1.42). Catalysed by branched-chain amino acid aminotransferase: KW076_09990.

[Compounds on the reference map, across all species]
Pyruvate; Acetyl-CoA; 2-Oxobutanoate; L-Leucine; 3-Methyl-2-oxobutanoic acid; L-Valine; L-Threonine; 4-Methyl-2-oxopentanoate; L-Isoleucine; (S)-3-Methyl-2-oxopentanoic acid; 2-Methylmaleate; alpha-Isopropylmalate; (R)-2-Methylmalate; 2-Isopropylmaleate; 3-Hydroxy-3-methyl-2-oxobutanoic acid; (2S)-2-Isopropyl-3-oxosuccinate; (R)-2,3-Dihydroxy-3-methylbutanoate; (2R,3S)-3-Isopropylmalate; (S)-2-Aceto-2-hydroxybutanoate; (R)-2,3-Dihydroxy-3-methylpentanoate; (S)-2-Acetolactate; D-erythro-3-Methylmalate; (R)-3-Hydroxy-3-methyl-2-oxopentanoate

[Modules complete in this genome]
* Valine/isoleucine biosynthesis, pyruvate => valine / 2-oxobutanoate => isoleucine (M00019)
* Isoleucine biosynthesis, threonine => 2-oxobutanoate => isoleucine (M00570)
* Leucine biosynthesis, 2-oxoisovalerate => 2-oxoisocaproate (M00432)

[Related pathways]
* Glycine, serine and threonine metabolism; Valine, leucine and isoleucine degradation; Pyruvate metabolism
